L-isoleucine biosynthesis in Tropicibacter naphthalenivorans

Class: Amino-acid biosynthesis. Proteins placed by automatic annotation (unreviewed entries).

Sub-pathway: 2-oxobutanoate from L-threonine
Step 1 of 1: threonine ammonia-lyase (EC 4.3.1.19). Genes: ilvA (TRN7648_02560, A0A0P1GE18)
  L-threonine = 2-oxobutanoate + NH4(+) [RHEA:22108]

Sub-pathway: 2-oxobutanoate from pyruvate
Step 1 of 3: (R)-citramalate synthase (EC 2.3.3.21). Genes: leuA_1 (TRN7648_01104, A0A0P1GQ39)
  pyruvate + acetyl-CoA + H2O = (3R)-citramalate + CoA + H(+) [RHEA:19045]

Sub-pathway: L-isoleucine from 2-oxobutanoate
Step 1 of 4: acetolactate synthase (EC 2.2.1.6). Genes: ilvI (TRN7648_01555, A0A0P1G7M8), ilvH (TRN7648_01557, A0A0P1G7N4)
  2 pyruvate + H(+) = (2S)-2-acetolactate + CO2 [RHEA:25249]
Step 2 of 4: ketol-acid reductoisomerase (NADP(+)) (EC 1.1.1.86); ketol-acid reductoisomerase [NAD(P)(+)] (EC 1.1.1.383). Genes: ilvC (TRN7648_01013, A0A0P1G4I5)
  (2R)-2,3-dihydroxy-3-methylbutanoate + NADP(+) = (2S)-2-acetolactate + NADPH + H(+) [RHEA:22068]
  (2R,3R)-2,3-dihydroxy-3-methylpentanoate + NADP(+) = (S)-2-ethyl-2-hydroxy-3-oxobutanoate + NADPH + H(+) [RHEA:13493]
Step 3 of 4: dihydroxy-acid dehydratase (EC 4.2.1.9). Genes: ilvD (TRN7648_03234, A0A0P1GGA0)
  (2R,3R)-2,3-dihydroxy-3-methylpentanoate = (S)-3-methyl-2-oxopentanoate + H2O [RHEA:27694]
  (2R)-2,3-dihydroxy-3-methylbutanoate = 3-methyl-2-oxobutanoate + H2O [RHEA:24809]
Step 4 of 4: branched-chain-amino-acid transaminase (EC 2.6.1.42). Genes: ilvE_2 (TRN7648_01772, A0A0P1G8Z2)
  L-valine + 2-oxoglutarate = 3-methyl-2-oxobutanoate + L-glutamate [RHEA:24813]
  L-leucine + 2-oxoglutarate = 4-methyl-2-oxopentanoate + L-glutamate [RHEA:18321]
  L-isoleucine + 2-oxoglutarate = (S)-3-methyl-2-oxopentanoate + L-glutamate [RHEA:24801]
